Lactucaxanthin biosynthesis

Organism: Trifolium pratense
Source: Plant Reactome R-TPR-1119492; GO: xanthophyll biosynthetic process (GO:0016123)

Inferred computationally, by protein orthology, from the curated rice pathway; names of forms and residue numbers follow that pathway's proteins.

Parent pathway: Secondary metabolism

Steps in order:

1. epsilon-ring hydroxylase
Inputs: epsilon-carotene + O2 + hydrogen donor
Outputs: epsilon,epsilon-carotene-3-diol + H2O + hydrogen acceptor
Takes place in: cytosol
Catalysed by: LOC123907402
Leads to: step 2

2. epsilon-ring hydroxylase
Inputs: epsilon,epsilon-carotene-3-diol + O2 + hydrogen donor
Outputs: lactucaxanthin + H2O + hydrogen acceptor
Takes place in: cytosol
Catalysed by: LOC123907402

Members (1): LOC123907402